Organism: Setaria viridis
Source: MapMan bin assignment (PLAZA 5.0)

Genes assigned to this bin (2):
- LOC117836405 (nucleolar protein 56)
- LOC117842225 (nucleolar protein 56)

MapMan bin: Protein biosynthesis > ribosome biogenesis > rRNA biosynthesis > post-transcriptional rRNA modification > methylation > C/D small nucleolar ribonucleoprotein (snoRNP) rRNA methylation complex > snoRNP scaffold component Nop56
Identifier: 17.1.1.2.1.5.2
Parent bin: Protein biosynthesis > ribosome biogenesis > rRNA biosynthesis > post-transcriptional rRNA modification > methylation > C/D small nucleolar ribonucleoprotein (snoRNP) rRNA methylation complex
